Transport in Corynebacterium renale CIP 52 96
Subsystem of EMBL GEMs Corynebacterium renale CIP 52 96, a genome-scale metabolic model of Corynebacterium renale CIP 52 96. It holds 58 reactions and 28 genes.
The model file names no subsystems; reactions are grouped by the subsystem or pathway that their identifiers have in BiGG, VMH, KEGG or MetaCyc, so a group may be only a fragment of its pathway.

1. 2 Phosphoglycolate transport inout via proton symport (2PGLYCt6)
   H+ [extracellular space] + 2-Phosphoglycolate [extracellular space] <=> 2-Phosphoglycolate [cytosol] + H+ [cytosol]

2. L arabinitol transport via passive diffusion (ABTt_1)
   L Arabinitol [extracellular space] <=> L Arabinitol [cytosol]

3. 4 aminobenzoate extracellular to cytosol (ABZtex)
   4-Aminobenzoate [extracellular space] <=> 4-Aminobenzoate [cytosol]

4. ACYSBMNt
   Acetyl-cystine-bimane [cytosol] <=> Acetyl-cystine-bimane [extracellular space]

5. AMP transport inout via proton symport (AMPt6)
   AMP [extracellular space] + H+ [extracellular space] <=> AMP [cytosol] + H+ [cytosol]

6. L-arabinose transport via proton symport (ARBt2r)
   L-Arabinose [extracellular space] + H+ [extracellular space] <=> L-Arabinose [cytosol] + H+ [cytosol]
   Genes: WP_048381339.1

7. Beta Alanine transport in via proton symport (BALAt2r)
   Beta-Alanine [extracellular space] + H+ [extracellular space] => Beta-Alanine [cytosol] + H+ [cytosol]
   Genes: WP_048380483.1

8. BMNt
   Bimane [cytosol] <=> Bimane [extracellular space]

9. Calcium transport inout via proton antiporter (CAt4)
   Calcium [cytosol] + H+ [extracellular space] <=> H+ [cytosol] + Calcium [extracellular space]

10. Oligo-cellulose (6) transport via ABC system (CEL6abc)
   ATP [cytosol] + H2O [cytosol] + Cellulose (n=6 repeating units) [extracellular space] => ADP [cytosol] + H+ [cytosol] + Phosphate [cytosol] + Cellulose (n=6 repeating units) [cytosol]

11. Citrulline reversible transport via proton symport (CITRt2r)
   H+ [extracellular space] + L-Citrulline [extracellular space] <=> L-Citrulline [cytosol] + H+ [cytosol]

12. Chloride transport via proton antiport (2:1) (periplasm) (CLt3r_2)
   H+ [cytosol] + 2 Chloride [extracellular space] <=> 2 Chloride [cytosol] + H+ [extracellular space]

13. Cobalt (Co+2) transport via diffusion (extracellular to cytoplasm) (COBALTt5)
   Co2+ [cytosol] <=> Co2+ [extracellular space]
   Genes: WP_083986223.1

14. Cys Gly transport in via symport (CYSGLYt2ir)
   Cys-Gly [extracellular space] + H+ [extracellular space] => Cys-Gly [cytosol] + H+ [cytosol]

15. D-alanine transport via proton symport (DALAt2r)
   D-Alanine [extracellular space] + H+ [extracellular space] <=> D-Alanine [cytosol] + H+ [cytosol]
   Genes: WP_048379296.1

16. D-serine transport via proton symport (DSERt2)
   H+ [extracellular space] + D-Serine [extracellular space] <=> H+ [cytosol] + D-Serine [cytosol]

17. Iron (II) transport via ABC system (FE2abc)
   ATP [cytosol] + H2O [cytosol] + Fe2+ [extracellular space] => ADP [cytosol] + Fe2+ [cytosol] + H+ [cytosol] + Phosphate [cytosol]
   Genes: WP_048379587.1 or (WP_053072741.1 and WP_083985984.1)

18. Iron (III) transport via ABC system (FE3abc), EC 3.6.3.30
   ATP [cytosol] + H2O [cytosol] + Fe3+ [extracellular space] => ADP [cytosol] + Fe3+ [cytosol] + H+ [cytosol] + Phosphate [cytosol]
   Genes: WP_053072741.1 and WP_083985984.1

19. Folate transport via proton simport (FOLt)
   H+ [extracellular space] + Folate [extracellular space] <=> H+ [cytosol] + Folate [cytosol]

20. D-fructose transport via PEP:Pyr PTS (FRUpts)
   Phosphoenolpyruvate [cytosol] + D-Fructose [extracellular space] => D-Fructose 1-phosphate [cytosol] + Pyruvate [cytosol]
   Genes: WP_048379178.1 or (WP_048379174.1 and WP_048379178.1)

21. Fumarate reversible transport via symport (FUMt2r)
   Fumarate [extracellular space] + H+ [extracellular space] <=> Fumarate [cytosol] + H+ [cytosol]
   Genes: WP_083985982.1

22. Glucose 1 phosphate transport via phosphate antiport (G1Pt6_2)
   2 Phosphate [cytosol] + D-Glucose 1-phosphate [extracellular space] => D-Glucose 1-phosphate [cytosol] + 2 Phosphate [extracellular space]

23. D-galacturonate transport via proton symport, reversible (GALURt2r)
   D-Galacturonate [extracellular space] + H+ [extracellular space] <=> D-Galacturonate [cytosol] + H+ [cytosol]

24. D gluconate transport via proton symport (GLCNt2ir)
   H+ [extracellular space] + D Gluconate [extracellular space] => H+ [cytosol] + D Gluconate [cytosol]
   Genes: WP_048381034.1

25. D-gluconate transport via proton symport, reversible (GLCNt2r)
   D-Gluconate [extracellular space] + H+ [extracellular space] <=> D-Gluconate [cytosol] + H+ [cytosol]
   Genes: WP_048380242.1 or WP_048381034.1

26. D-glucuronate transport via proton symport, reversible (GLCURt2r)
   D-Glucuronate [extracellular space] + H+ [extracellular space] <=> D-Glucuronate [cytosol] + H+ [cytosol]

27. L-glutamate transport via ABC system (GLUabc), EC 3.6.3.21
   ATP [cytosol] + H2O [cytosol] + L-Glutamate [extracellular space] => ADP [cytosol] + L-Glutamate [cytosol] + H+ [cytosol] + Phosphate [cytosol]
   Genes: WP_048379206.1 and WP_083985885.1

28. Glycine betaine transport via proton symport, reversible (GLYBt2r)
   Glycine betaine [extracellular space] + H+ [extracellular space] <=> Glycine betaine [cytosol] + H+ [cytosol]
   Genes: WP_083985931.1 or WP_083986019.1

29. Hexadecanoate transport via proton symport (HDCAt2pp)
   H+ [periplasm] + Hexadecanoate (n-C16:0) [periplasm] => H+ [cytosol] + Hexadecanoate (n-C16:0) [cytosol]

30. Indoleacetaldehyde transport  extracellular (ID3ACALDt)
   Indole 3 acetaldehyde [cytosol] <=> Indole 3 acetaldehyde [extracellular space]

31. L isoleucine reversible transport via proton symport (ILEt2r)
   H+ [extracellular space] + L-Isoleucine [extracellular space] <=> H+ [cytosol] + L-Isoleucine [cytosol]
   Genes: WP_083985909.1

32. L leucine reversible transport via proton symport (LEUt2r)
   H+ [extracellular space] + L-Leucine [extracellular space] <=> H+ [cytosol] + L-Leucine [cytosol]
   Genes: WP_083985909.1

33. L malate reversible transport via proton symport (MALt2r)
   H+ [extracellular space] + L-Malate [extracellular space] <=> H+ [cytosol] + L-Malate [cytosol]
   Genes: WP_083985982.1

34. Na+/malate symporter (MALt5)
   L-Malate [extracellular space] + Sodium [extracellular space] => L-Malate [periplasm] + Sodium [periplasm]

35. L-methionine transport via ABC system (METabc)
   ATP [cytosol] + H2O [cytosol] + L-Methionine [extracellular space] => ADP [cytosol] + H+ [cytosol] + L-Methionine [cytosol] + Phosphate [cytosol]
   Genes: WP_048378651.1 and WP_048378653.1 and WP_048381504.1

36. Magnesium transport in/out via permease (no H+) (MGt5)
   Magnesium [extracellular space] => Magnesium [cytosol]
   Genes: WP_083986223.1

37. Sodium proton antiporter (H:NA is 2) (NAt3_2)
   Sodium [cytosol] + 2 H+ [extracellular space] => 2 H+ [cytosol] + Sodium [extracellular space]
   Genes: WP_048379922.1

38. O-antigen unit (O5) translocase (OAO5t3pp)
   H+ [periplasm] + Undecaprenyl diphosphate galactose-rhamnose-mannose-abequose-acetyl [cytosol] => H+ [cytosol] + Undecaprenyl diphosphate galactose-rhamnose-mannose-abequose-acetyl [periplasm]

39. O-antigen unit (O5) translocase (OAO5t3ex)
   Undecaprenyl diphosphate galactose-rhamnose-mannose-abequose-acetyl [periplasm] => Undecaprenyl diphosphate galactose-rhamnose-mannose-abequose-acetyl [extracellular space]

40. Octadecanoate transport via proton symport (OCDCAt2pp)
   H+ [periplasm] + Octadecanoate (n-C18:0) [periplasm] => H+ [cytosol] + Octadecanoate (n-C18:0) [cytosol]

41. Octadecenoate transport via proton symport (OCDCEAt2pp)
   H+ [periplasm] + Octadecenoate (n-C18:1) [periplasm] => H+ [cytosol] + Octadecenoate (n-C18:1) [cytosol]

42. L phenylalanine reversible transport via proton symport (PHEt2r)
   H+ [extracellular space] + L-Phenylalanine [extracellular space] <=> H+ [cytosol] + L-Phenylalanine [cytosol]

43. Phosphate transport via ABC system (PIabc), EC 3.6.3.27
   ATP [cytosol] + H2O [cytosol] + Phosphate [extracellular space] => ADP [cytosol] + H+ [cytosol] + 2 Phosphate [cytosol]
   Genes: WP_048380722.1

44. Phosphate transport in/out via three Na+ symporter (PIt7)
   3 Sodium [extracellular space] + Phosphate [extracellular space] => 3 Sodium [cytosol] + Phosphate [cytosol]
   Genes: WP_053072838.1

45. L serine reversible transport via proton symport (SERt2r)
   H+ [extracellular space] + L-Serine [extracellular space] <=> H+ [cytosol] + L-Serine [cytosol]
   Genes: WP_048378952.1

46. Sulfate transport in via proton symport (SO4t2)
   H+ [extracellular space] + Sulfate [extracellular space] => H+ [cytosol] + Sulfate [cytosol]
   Genes: WP_083986015.1

47. Spermidine transport via ABC system (SPMDabc), EC 3.6.3.31
   ATP [cytosol] + H2O [cytosol] + Spermidine [extracellular space] => ADP [cytosol] + H+ [cytosol] + Phosphate [cytosol] + Spermidine [cytosol]

48. Sulfur diffusion (St)
   Sulfur [extracellular space] <=> Sulfur [cytosol]
   Genes: none (spontaneous)

49. Trehalose transport via PEP:Pyr PTS (TREpts), EC 2.7.1.69
   Phosphoenolpyruvate [cytosol] + Trehalose [extracellular space] => Pyruvate [cytosol] + Alpha,alpha'-Trehalose 6-phosphate [cytosol]

50. L tryptophan reversible transport via proton symport (TRPt2r)
   H+ [extracellular space] + L-Tryptophan [extracellular space] <=> H+ [cytosol] + L-Tryptophan [cytosol]

51. Tetradecanoate transport via proton symport (TTDCAt2pp)
   H+ [periplasm] + Tetradecanoate (n-C14:0) [periplasm] => H+ [cytosol] + Tetradecanoate (n-C14:0) [cytosol]

52. L tyrosine reversible transport via proton symport (TYRt2r)
   H+ [extracellular space] + L-Tyrosine [extracellular space] <=> H+ [cytosol] + L-Tyrosine [cytosol]

53. Uracil transport in via proton symport (URAt2)
   H+ [extracellular space] + Uracil [extracellular space] => H+ [cytosol] + Uracil [cytosol]
   Genes: WP_048379182.1

54. L valine reversible transport via proton symport (VALt2r)
   H+ [extracellular space] + L-Valine [extracellular space] <=> H+ [cytosol] + L-Valine [cytosol]
   Genes: WP_083985909.1

55. Xanthine transport in via proton symport (XANt2)
   H+ [extracellular space] + Xanthine [extracellular space] => H+ [cytosol] + Xanthine [cytosol]
   Genes: WP_048379710.1

56. Zinc transport via ABC system (ZNabc), EC 3.6.3.5
   ATP [cytosol] + H2O [cytosol] + Zinc [extracellular space] => ADP [cytosol] + H+ [cytosol] + Phosphate [cytosol] + Zinc [cytosol]

57. Copper transport via ABC system (Cuabc), EC 3.6.3.4
   ATP [cytosol] + H2O [cytosol] + Cu2+ [extracellular space] => ADP [cytosol] + Cu2+ [cytosol] + H+ [cytosol] + Phosphate [cytosol]
   Genes: WP_053072583.1

58. Copper export via ATPase (Cut1), EC 3.6.3.4
   ATP [cytosol] + Cu2+ [cytosol] + H2O [cytosol] => ADP [cytosol] + H+ [cytosol] + Phosphate [cytosol] + Cu2+ [extracellular space]
   Genes: WP_053072583.1

Genes: WP_048381339.1, WP_048380483.1, WP_083986223.1, WP_053072583.1, WP_048379296.1, WP_048379587.1, WP_053072741.1, WP_083985984.1, WP_048379178.1, WP_048379174.1, WP_083985982.1, WP_048381034.1, WP_048380242.1, WP_048379206.1, WP_083985885.1, WP_083985931.1, WP_083986019.1, WP_083985909.1, WP_048378651.1, WP_048378653.1, WP_048381504.1, WP_048379922.1, WP_048380722.1, WP_053072838.1, WP_048378952.1, WP_083986015.1, WP_048379182.1, WP_048379710.1